D-alanine biosynthesis in Flavobacterium limicola

Class: Amino-acid biosynthesis. Proteins placed by automatic annotation (unreviewed entries).

Sub-pathway: D-alanine from L-alanine
Step 1 of 1: alanine racemase (EC 5.1.1.1). Genes: BC952_0235 (A0A495S660)
  L-alanine = D-alanine [RHEA:20249]
